AGORA2 Gracilibacillus massiliensis DSM 29726: Citric acid cycle
Organism: Gracilibacillus massiliensis DSM 29726
17 reactions and 12 genes.
Reactions are grouped by the subsystem they have in other AGORA2 strains.

- Citrate <=> cis-Aconitate + H2O in the cytoplasm. aconitase (half-reaction A, Citrate hydro-lyase) (EC 4.2.1.3), encoded by BN3107_RS11245 or BN3107_RS07175. MetaNetX MNXR443.
- cis-Aconitate + H2O <=> Isocitrate in the cytoplasm. aconitase (half-reaction B, Isocitrate hydro-lyase) (EC 4.2.1.3), encoded by BN3107_RS07175 or BN3107_RS11245. MetaNetX MNXR30609.
- Citrate + CoA + H+ <=> Acetyl-CoA + H2O + Oxaloacetate in the cytoplasm. Oxaloacetate synthase, reversible (EC 2.3.3.1, 2.3.3.3, 4.1.3.7), encoded by BN3107_RS08025. MetaNetX MNXR1298.
- FAD + L-malate <=> FADH2 + Oxaloacetate in the cytoplasm. (S)-Malate:FAD oxidoreductase (EC 1.1.5.4), encoded by BN3107_RS18005. MetaNetX MNXR82305.
- FADH2 + Ubiquinone-8 <=> FAD + Ubiquinol-8 in the cytoplasm. succinate dehyrdogenase (EC 1.3.99.1), encoded by BN3107_RS08240. MetaNetX MNXR84240.
- 3-Carboxy-1-hydroxypropyl-ThPP + lipoamide <=> S-Succinyldihydrolipoamide + Thiamine diphosphate in the cytoplasm. 3-Carboxy-1-hydroxypropyl-ThPP:lipoamide (EC 1.2.4.2), encoded by BN3107_RS14400. MetaNetX MNXR79613.
- 2-Oxoglutarate + H+ + Thiamine diphosphate => 3-Carboxy-1-hydroxypropyl-ThPP + CO2 in the cytoplasm. 2-oxoglutarate dehydrogenase (EC 1.2.4.2), encoded by BN3107_RS14400. MetaNetX MNXR70375.
- Fumarate + Menaquinol 8 => Menaquinone 8 + Succinate in the cytoplasm. fumarate reductase (EC 1.3.99.1), encoded by BN3107_RS08240. MetaNetX MNXR26704.
- L-malate + Menaquinone 8 => Menaquinol 8 + Oxaloacetate in the cytoplasm. Malate dehydrogenase (menaquinone 8 as acceptor) (EC 1.1.5.4), encoded by BN3107_RS18005. MetaNetX MNXR26688.
- FAD + Succinate <=> FADH2 + Fumarate in the cytoplasm. succinate dehydrogenase (EC 1.3.5.2), encoded by BN3107_RS08240. MetaNetX MNXR82874.
- 2-Demethylmenaquinol 8 + Fumarate => 2-Demethylmenaquinone 8 + Succinate in the cytoplasm. fumarate reductase (EC 1.3.99.1), encoded by BN3107_RS08240. MetaNetX MNXR69006.
- Ubiquinone-8 + Succinate => Fumarate + Ubiquinol-8 in the cytoplasm. succinate dehydrogenase (irreversible) (EC 1.3.5.2), encoded by BN3107_RS08240 or BN3107_RS08250 or BN3107_RS08245. MetaNetX MNXR69008.
- Fumarate + Ubiquinol-8 => Ubiquinone-8 + Succinate in the cytoplasm. fumarate reductase (EC 1.3.99.1), no gene assigned.
- ATP + CoA + Succinate <=> ADP + phosphate + Succinyl-CoA in the cytoplasm. succinyl-CoA synthetase (ADP-forming) (EC 6.2.1.5), encoded by BN3107_RS11805 and BN3107_RS11810. MetaNetX MNXR4958.
- dihydrolipoamide + Succinyl-CoA => S-Succinyldihydrolipoamide + CoA in the cytoplasm. succinyl-CoA:enzyme N6-(dihydrolipoyl)lysine S-succinyltransferase, irreversible, encoded by BN3107_RS14395.
- Fumarate + H2O <=> L-malate in the cytoplasm. Fumarase (EC 4.2.1.2), encoded by BN3107_RS14115. Rhea 12463; KEGG R01082; MetaNetX MNXR99705.
- L-malate + Ubiquinone-8 => Oxaloacetate + Ubiquinol-8 in the cytoplasm. Malate dehydrogenase (ubiquinone 8 as acceptor) (EC 1.1.5.4), encoded by BN3107_RS18005. MetaNetX MNXR69427.

Genes: BN3107_RS14400, BN3107_RS11245, BN3107_RS07175, BN3107_RS08240, BN3107_RS14115, BN3107_RS18005, BN3107_RS08025, BN3107_RS08250, BN3107_RS08245, BN3107_RS11805, BN3107_RS11810, BN3107_RS14395